CDP-diacylglycerol biosynthesis in Caldovatus sediminis

Class: Phospholipid metabolism. Proteins placed by automatic annotation (unreviewed entries).

Sub-pathway: CDP-diacylglycerol from sn-glycerol 3-phosphate
Step 3 of 3: phosphatidate cytidylyltransferase (EC 2.7.7.41). Genes: cdsA (GCM10010964_08550, A0A8J2Z8W2)
  a 1,2-diacyl-sn-glycero-3-phosphate + CTP + H(+) = a CDP-1,2-diacyl-sn-glycerol + diphosphate [RHEA:16229]
